One subsystem of AGORA2 Clostridium stercorarium subsp leptospartum DSM 9219, a genome-scale metabolic model of Clostridium stercorarium subsp leptospartum DSM 9219, version 2.01: 4 reactions and 4 genes.

reaction | equation | compartment | EC | gene rule | PMID
Dimethylallyltranstransferase | Dimethylallyl diphosphate + Isopentenyl diphosphate → Geranyl diphosphate + Diphosphate | cytosol | 2.5.1.1 | unknown gene and CSTERLE_RS11305 and unknown genes | -
Geranyltranstransferase | Geranyl diphosphate + Isopentenyl diphosphate → Farnesyl diphosphate + Diphosphate | cytosol | 2.5.1.10 | unknown genes and CSTERLE_RS11305 | -
Farnesyltranstransferase | Farnesyl diphosphate + Isopentenyl diphosphate → 2-trans,6-trans,10-trans-geranylgeranyl diphosphate(3-) + Diphosphate | cytosol | 2.5.1.29 | CSTERLE_RS12940 or CSTERLE_RS03580 | -
Farnesyltranstransferase (Trans, Trans, Cis-Geranylgeranyl Diphosphate-Generating) | Farnesyl diphosphate + Isopentenyl diphosphate → Diphosphate + trans,trans,cis-Geranylgeranyl diphosphate | cytosol | 2.5.1.- | CSTERLE_RS06800 | -

Subsystem: Cholesterol metabolism